One subsystem of EMBL GEMs Nocardiopsis dassonvillei subsp dassonvillei DSM 43111, a genome-scale metabolic model of Nocardiopsis dassonvillei subsp dassonvillei DSM 43111: 3 reactions and 5 genes.
The model file names no subsystems; reactions are grouped by the subsystem or pathway that their identifiers have in BiGG, VMH, KEGG or MetaCyc, so a group may be only a fragment of its pathway.

1. Acyl-CoA dehydrogenase (butanoyl-CoA), EC 1.3.99.2
   Crotonoyl-CoA + H+ + NADH → Butanoyl-CoA + NAD+  (cytosol)
   Genes: ACSUPP_RS01810 [WP_013152231_1] or ACSUPP_RS22000 [WP_013153809_1] or ACSUPP_RS19645 [WP_013154279_1]

2. Acyl-CoA dehydrogenase (hexanoyl-CoA), EC 1.3.1.44
   H+ + Trans-Hex-2-enoyl-CoA + NADH → Hexanoyl-CoA (n-C6:0CoA) + NAD+  (cytosol)
   Genes: ACSUPP_RS22000 [WP_013153809_1] or ACSUPP_RS19645 [WP_013154279_1]

3. Fatty acid  CoA ligase  tetradecanoate
   ATP + CoA + Tetradecanoate (n-C14:0) → AMP + Diphosphate + Tetradecanoyl-CoA (n-C14:0CoA)  (cytosol)
   Genes: ACSUPP_RS19280 [WP_013154346_1] or WP_013156343.1

Subsystem: Fatty Acid Degradation